Gluconeogenesis in Nocardioides currus

Class: Carbohydrate biosynthesis. Proteins placed by automatic annotation (unreviewed entries).

Member: phosphoenolpyruvate carboxykinase (GTP) (EC 4.1.1.32). Genes: pckG (C7S10_04190, A0A2R7Z2P9), pckG (C7S10_04185, A0A2R7Z3K4)
  oxaloacetate + GTP = phosphoenolpyruvate + GDP + CO2 [RHEA:10388]
Member: fructose-bisphosphatase (EC 3.1.3.11). Genes: glpX (C7S10_00175, A0A2R7Z0R1)
  beta-D-fructose 1,6-bisphosphate + H2O = beta-D-fructose 6-phosphate + phosphate [RHEA:11064]
Member: glucose-6-phosphate isomerase (EC 5.3.1.9). Genes: pgi (C7S10_15670, A0A2R7YUL3)
  alpha-D-glucose 6-phosphate = beta-D-fructose 6-phosphate [RHEA:11816]
Member: triose-phosphate isomerase (EC 5.3.1.1). Genes: tpiA (C7S10_15700, A0A2R7YUA6)
  D-glyceraldehyde 3-phosphate = dihydroxyacetone phosphate [RHEA:18585]
Member: pyruvate carboxylase (EC 6.4.1.1). Genes: C7S10_07615 (A0A2R7Z0X8)
  hydrogencarbonate + pyruvate + ATP = oxaloacetate + ADP + phosphate + H(+) [RHEA:20844]
